Pathway: Integrin signaling - Solanum stenotomum
KEGG pathway sstn04518
Organism: Solanum stenotomum (Eukaryotes > Plants > Eudicots > Nightshade family)
Projected from a reference pathway through KEGG orthologs, so not all of it need apply to this organism.

## Interactions and regulation (reference wiring, genes placed by orthology)
Key: -> activation, -| inhibition, => induced expression, =| repressed expression, --- binding, -+- dissociation, ..> indirect effect, -/- lost interaction, ... state change.
125847597 [ILK] -| 125865212 [GSK3B] (phosphorylation)

## Genes
125865212: shaggy-related protein kinase kappa [K03083; EC 2.7.11.26]
125843181: rac-like GTP-binding protein 5 [K04392]
125847852: rac-like GTP-binding protein RAC13 [K04392]
125849340: rac-like GTP-binding protein ARAC1 [K04392]
125849503: rac-like GTP-binding protein RHO1 [K04392]
125858577: rac-like GTP-binding protein RHO1 [K04392]
125860908: rac-like GTP-binding protein 3 isoform X1 [K04392]
125861681: rac-like GTP-binding protein ARAC7 isoform X1 [K04392]
125864758: rac-like GTP-binding protein ARAC3 [K04392]
125874361: rac-like GTP-binding protein 5 [K04392]
125876869: rac-like GTP-binding protein ARAC7 [K04392]
125847597: integrin-linked protein kinase 1-like [K06272; EC 2.7.11.1]
125848645: serine\/threonine-protein kinase TOR isoform X1 [K07203; EC 2.7.11.1]
